One subsystem of Path2Models BMID000000141357, a genome-scale metabolic model of Methylovorus sp. (strain MP688): 4 reactions and 3 genes.
The model assigns no subsystems; reactions are grouped by the KEGG pathway of their KEGG reaction, so a group may be only a fragment of its pathway. Arrows are two-way because the pipeline did not curate directions.

- 2 Geranylgeranyl diphosphate ⇌ diphosphate(3-) + (1R,2R,3R)-prephytoene diphosphate in the intracellular. Geranylgeranyl-diphosphate:geranylgeranyl-diphosphate geranylgeranyltransferase (EC 2.5.1.32, 2.5.1.99), encoded by MPQ_1494.
- diphosphate(3-) + 15-cis-phytoene ⇌ (1R,2R,3R)-prephytoene diphosphate in the intracellular. prephytoene diphosphate:geranylgeranyl-diphosphate geranylgeranyltransferase (EC 2.5.1.32), encoded by MPQ_1494.
- diphosphate(3-) + all-trans-phytoene ⇌ (1R,2R,3R)-prephytoene diphosphate in the intracellular. prephytoene diphosphate:geranylgeranyl-diphosphate geranylgeranyltransferase (EC 2.5.1.32, 2.5.1.99), encoded by MPQ_1494.
- 2 Farnesyl diphosphate ⇌ diphosphate(3-) + presqualene diphosphate in the intracellular. farnesyl-diphosphate:farnesyl-diphosphate farnesyltransferase (EC 2.5.1.-, 2.5.1.103, 2.5.1.21, 2.5.1.96), encoded by MetaCyc_GHJT_1493_MONOMER or MetaCyc_GHJT_1494_MONOMER.

Subsystem: Carotenoid biosynthesis